Exopolysaccharide biosynthesis - Clostridium hylemonae
KEGG pathway chyl00543
Organism: Clostridium hylemonae (Prokaryotes > Bacteria > Clostridia > Lachnoclostridium)
Genes are placed on KEGG's reference pathway by orthology. The organism may not use every step.
Class: Metabolism > Glycan biosynthesis and metabolism

## Genes
- CE91St63_27650: alginate regulatory protein [K19294]
- CE91St63_20920: serine acetyltransferase [K00640; EC 2.3.1.30]
